Pathway: Ubiquinone and other terpenoid-quinone biosynthesis - Saccharibacillus brassicae
KEGG pathway saca00130
Organism: Saccharibacillus brassicae (Prokaryotes > Bacteria > Bacilli > Saccharibacillus)
Projected from a reference pathway through KEGG orthologs, so not all of it need apply to this organism.
Class: Metabolism > Metabolism of cofactors and vitamins

[Menaquinone biosynthesis, futalosine pathway (module M00930, partly present)]
Step 1: Chorismate => 3-[(1-Carboxyvinyl)oxy]benzoate. Chorismate <=> 3-[(1-Carboxyvinyl)oxy]benzoate + H2O (R10666, EC 4.2.1.151). Catalysed by chorismate dehydratase: FFV09_00750.
Step 2: 3-[(1-Carboxyvinyl)oxy]benzoate => 6-Amino-6-deoxyfutalosine. S-Adenosyl-L-methionine + 3-[(1-Carboxyvinyl)oxy]benzoate + H2O <=> 6-Amino-6-deoxyfutalosine + L-Methionine + HCO3- (R10667, EC 2.5.1.120). Catalysed by aminodeoxyfutalosine synthase: mqnE (FFV09_06490).
Step 3: 6-Amino-6-deoxyfutalosine => Futalosine. Reaction R10695. No gene is listed for this step.
Step 4: Futalosine => Dehypoxanthine futalosine. Futalosine + H2O <=> Dehypoxanthine futalosine + Hypoxanthine (R08587, EC 3.2.2.26). Catalysed by futalosine hydrolase: FFV09_15535.
Step 5: Dehypoxanthine futalosine => Cyclic dehypoxanthine futalosine. Dehypoxanthine futalosine + S-Adenosyl-L-methionine <=> Cyclic dehypoxanthine futalosine + 5'-Deoxyadenosine + L-Methionine (R08588, EC 1.21.98.1). Catalysed by cyclic dehypoxanthinyl futalosine synthase: mqnC (FFV09_17680).
Step 6: Cyclic dehypoxanthine futalosine => 1,4-Dihydroxy-6-naphthoate. Cyclic dehypoxanthine futalosine <=> 1,4-Dihydroxy-6-naphthoate + Glycerone (R08589, EC 4.1.99.29). Catalysed by 5,8-dihydroxy-2-naphthoate synthase: FFV09_15530.

[Further reactions]
4-Hydroxybenzoate + all-trans-Polyprenyl diphosphate => 4-Hydroxy-3-polyprenylbenzoate. all-trans-Polyprenyl diphosphate + 4-Hydroxybenzoate <=> 4-Hydroxy-3-polyprenylbenzoate + Diphosphate (R05000, EC 2.5.1.39). Catalysed by 4-hydroxybenzoate polyprenyltransferase: FFV09_00760, FFV09_13605.
2-Methoxy-6-all-trans-polyprenyl-1,4-benzoquinol => 5-Methoxy-2-methyl-3-(all-trans-polyprenyl)benzene-1,4-diol. S-Adenosyl-L-methionine + 2-Methoxy-6-all-trans-polyprenyl-1,4-benzoquinol <=> S-Adenosyl-L-homocysteine + 5-Methoxy-2-methyl-3-(all-trans-polyprenyl)benzene-1,4-diol (R09737, EC 2.1.1.201). Catalysed by demethylmenaquinone methyltransferase / 2-methoxy-6-polyprenyl-1,4-benzoquinol methylase: FFV09_00765.
Demethylmenaquinol => Menaquinol. Demethylmenaquinol + S-Adenosyl-L-methionine <=> Menaquinol + S-Adenosyl-L-homocysteine (R09736, EC 2.1.1.163). Catalysed by demethylmenaquinone methyltransferase / 2-methoxy-6-polyprenyl-1,4-benzoquinol methylase: FFV09_00765.
4-Hydroxy-3-polyprenylbenzoate => 2-Polyprenylphenol. 2-Polyprenylphenol + CO2 <=> 4-Hydroxy-3-polyprenylbenzoate (R04985, EC 4.1.1.98). Catalysed by 4-hydroxy-3-polyprenylbenzoate decarboxylase: FFV09_00240; flavin prenyltransferase: FFV09_00755.
Phylloquinone => Phylloquinol. Phylloquinone + NADH + H+ <=> Phylloquinol + NAD+ (R03816, EC 1.6.5.2). Catalysed by NAD(P)H dehydrogenase (quinone): FFV09_09700; NAD(P)H dehydrogenase (quinone): FFV09_09360.
Menaquinone => Menaquinol. Menaquinone + H+ + NADH <=> Menaquinol + NAD+ (R02964, EC 1.6.5.2). Catalysed by NAD(P)H dehydrogenase (quinone): FFV09_09700; NAD(P)H dehydrogenase (quinone): FFV09_09360.
2-Polyprenyl-6-methoxy-1,4-benzoquinone + S-Adenosyl-L-methionine <=> 2-Polyprenyl-3-methyl-6-methoxy-1,4-benzoquinone + S-Adenosyl-L-homocysteine (R08774). Catalysed by demethylmenaquinone methyltransferase / 2-methoxy-6-polyprenyl-1,4-benzoquinol methylase: FFV09_00765.

[Other genes on the map]
FFV09_09735: prenyltransferase
